RNA degradation - Rhodothermus marinus DSM 4252
KEGG pathway rmr03018
Organism: Rhodothermus marinus DSM 4252 (Prokaryotes > Bacteria > Rhodothermota > Rhodothermus)
Genes are placed on KEGG's reference pathway by orthology. The organism may not use every step.
Class: Genetic Information Processing > Folding, sorting and degradation

[Genes]
- Rmar_1688: enolase [K01689; EC 4.2.1.11]
- Rmar_1314: Polyribonucleotide nucleotidyltransferase [K00962; EC 2.7.7.8]
- Rmar_1200: ribonuclease R [K12573; EC 3.1.13.1]
- Rmar_2800: DEAD/DEAH box helicase domain protein [K05592; EC 5.6.2.7]
- Rmar_2856: ATP-dependent DNA helicase, RecQ family [K03654; EC 5.6.2.4]
- Rmar_1056: ATP-dependent DNA helicase, RecQ family [K03654; EC 5.6.2.4]
- Rmar_2309: transcription termination factor Rho [K03628]
- Rmar_2480: transcription termination factor Rho [K03628]
- Rmar_0615: RNA binding metal dependent phosphohydrolase [K18682; EC 3.1.-.-]
- Rmar_2899: beta-lactamase domain protein [K12574; EC 3.1.-.-]
- Rmar_2333: 6-phosphofructokinase [K00850; EC 2.7.1.11]
- Rmar_2183: chaperone protein DnaK [K04043]
- Rmar_1918: chaperonin GroEL [K04077; EC 5.6.1.7]
- Rmar_1011: Polyphosphate kinase [K00937; EC 2.7.4.1]
- Rmar_2544: polynucleotide adenylyltransferase/metal dependent phosphohydrolase [K00970; EC 2.7.7.19]
